# DNA replication - Candidatus Ishikawaella capsulata
KEGG pathway icp03030
Organism: Candidatus Ishikawaella capsulata (Prokaryotes > Bacteria > Enterobacteria > Ishikawella)
Derived from the reference map by orthology, which does not show that the pathway is active here.
Class: Genetic Information Processing > Replication and repair

Genes:
dnaQ (ICMP_518): DNA polymerase III subunit epsilon [K02342; EC 2.7.7.7]
dnaE (ICMP_195): DNA polymerase III subunit alpha [K02337; EC 2.7.7.7]
dnaX (ICMP_338): DNA polymerase III subunits gamma and tau [K02343; EC 2.7.7.7]
holB (ICMP_366): DNA polymerase III subunit delta' [K02341; EC 2.7.7.7]
holA (ICMP_504): DNA polymerase III subunit delta [K02340; EC 2.7.7.7]
dnaN (ICMP_016): DNA polymerase III subunit beta [K02338; EC 2.7.7.7]
dnaB (ICMP_620): replicative DNA helicase [K02314; EC 5.6.2.3]
dnaG (ICMP_575): DNA primase [K02316; EC 2.7.7.101]
ssb (ICMP_619): single-strand DNA-binding protein [K03111]
rnhA (ICMP_519): ribonuclease H [K03469; EC 3.1.26.4]
rnhB (ICMP_196): ribonuclease HII [K03470; EC 3.1.26.4]
ligA (ICMP_111): NAD-dependent DNA ligase LigA [K01972; EC 6.5.1.2]
